# Thiamine metabolism - Staphylococcus devriesei
KEGG pathway sdev00730
Organism: Staphylococcus devriesei (Prokaryotes > Bacteria > Bacilli > Staphylococcus)
The steps and any description are KEGG's general ones. This genome's genes are matched to them by orthology.
Class: Metabolism > Metabolism of cofactors and vitamins

## Thiamine salvage pathway, HMP/HET => TMP (module M00899, complete in this genome)
1. 5-(2-Hydroxyethyl)-4-methylthiazole => 4-Methyl-5-(2-phosphooxyethyl)thiazole. ATP + 5-(2-Hydroxyethyl)-4-methylthiazole <=> ADP + 4-Methyl-5-(2-phosphooxyethyl)thiazole (R04448, EC 2.7.1.50). Catalysed by hydroxyethylthiazole kinase: thiM (Q2T90_03190).
2. New starting compound: 4-Amino-5-hydroxymethyl-2-methylpyrimidine => 4-Amino-2-methyl-5-(phosphooxymethyl)pyrimidine. ATP + 4-Amino-5-hydroxymethyl-2-methylpyrimidine <=> ADP + 4-Amino-2-methyl-5-(phosphooxymethyl)pyrimidine (R03471, EC 2.7.1.49). Catalysed by hydroxymethylpyrimidine/phosphomethylpyrimidine kinase: thiD (Q2T90_03195).
3. 4-Amino-2-methyl-5-(phosphooxymethyl)pyrimidine => 4-Amino-5-hydroxymethyl-2-methylpyrimidine diphosphate. ATP + 4-Amino-2-methyl-5-(phosphooxymethyl)pyrimidine <=> ADP + 4-Amino-5-hydroxymethyl-2-methylpyrimidine diphosphate (R04509, EC 2.7.4.7). Catalysed by hydroxymethylpyrimidine/phosphomethylpyrimidine kinase: thiD.
4. 4-Amino-5-hydroxymethyl-2-methylpyrimidine diphosphate + 4-Methyl-5-(2-phosphooxyethyl)thiazole => Thiamin monophosphate. 4-Amino-5-hydroxymethyl-2-methylpyrimidine diphosphate + 4-Methyl-5-(2-phosphooxyethyl)thiazole <=> Diphosphate + Thiamin monophosphate (R03223, EC 2.5.1.3). Catalysed by thiamine-phosphate pyrophosphorylase: thiE (Q2T90_03185).

## Thiamine biosynthesis, prokaryotes, AIR (+ DXP/glycine) => TMP/TPP (module M00895, partly present)
1. Sulfur-carrier protein => Adenylyl-[sulfur-carrier protein]. Sulfur-carrier protein + ATP <=> Adenylyl-[sulfur-carrier protein] + Diphosphate (R07459, EC 2.7.7.73). Catalysed by sulfur carrier protein ThiS adenylyltransferase: Q2T90_04980.
2. Adenylyl-[sulfur-carrier protein] => Thiocarboxy-[sulfur-carrier protein]. [Enzyme]-S-sulfanylcysteine + Adenylyl-[sulfur-carrier protein] + Reduced acceptor <=> AMP + Thiocarboxy-[sulfur-carrier protein] + [Enzyme]-cysteine + Acceptor (R07461, EC 2.8.1.4). Catalysed by tRNA uracil 4-sulfurtransferase: thiI (Q2T90_01725).
3. New starting compound: Glycine => Iminoglycine. Glycine + Oxygen <=> Iminoglycine + Hydrogen peroxide (R07463, EC 1.4.3.19). Catalysed by glycine oxidase: thiO (Q2T90_04965).
4. 1-Deoxy-D-xylulose 5-phosphate + Iminoglycine + Thiocarboxy-[sulfur-carrier protein] => 2-[(2R,5Z)-2-Carboxy-4-methylthiazol-5(2H)-ylidene]ethyl phosphate. 1-Deoxy-D-xylulose 5-phosphate + Iminoglycine + Thiocarboxy-[sulfur-carrier protein] <=> 2-[(2R,5Z)-2-Carboxy-4-methylthiazol-5(2H)-ylidene]ethyl phosphate + Sulfur-carrier protein + 2 H2O (R10247, EC 2.8.1.10). Catalysed by thiazole synthase: Q2T90_04975.
5. 2-[(2R,5Z)-2-Carboxy-4-methylthiazol-5(2H)-ylidene]ethyl phosphate <=> 2-(2-Carboxy-4-methylthiazol-5-yl)ethyl phosphate (R09977, EC 5.3.99.10). Catalysed by thiazole tautomerase (transcriptional regulator TenI): Q2T90_04960.
6. New starting compound: Aminoimidazole ribotide => 4-Amino-2-methyl-5-(phosphooxymethyl)pyrimidine. Reaction R03472. No gene is listed for this step.
7. 4-Amino-2-methyl-5-(phosphooxymethyl)pyrimidine => 4-Amino-5-hydroxymethyl-2-methylpyrimidine diphosphate. Reaction R04509 (thiD), as in step 3 of module M00899.
8. 4-Amino-5-hydroxymethyl-2-methylpyrimidine diphosphate + 2-(2-Carboxy-4-methylthiazol-5-yl)ethyl phosphate => Thiamin monophosphate. 4-Amino-5-hydroxymethyl-2-methylpyrimidine diphosphate + 2-(2-Carboxy-4-methylthiazol-5-yl)ethyl phosphate <=> Thiamin monophosphate + Diphosphate + CO2 (R10712, EC 2.5.1.3). Catalysed by thiamine-phosphate pyrophosphorylase: thiE.
9. Thiamin monophosphate => Thiamin diphosphate. Reaction R00617. No gene is listed for this step.

## Further reactions
  Thiamin monophosphate => Thiamine. Thiamin monophosphate + H2O <=> Thiamine + Orthophosphate (R02135, EC 3.1.3.1, 3.1.3.100). Catalysed by alkaline phosphatase: Q2T90_05550; ribosome biogenesis GTPase / thiamine phosphate phosphatase: rsgA (Q2T90_11165).
  Thiamine => Thiamin diphosphate. ATP + Thiamine <=> AMP + Thiamin diphosphate (R00619, EC 2.7.6.2). Catalysed by thiamine pyrophosphokinase: Q2T90_11175.
  Thiamin diphosphate => Thiamin monophosphate. Thiamin diphosphate + H2O <=> Thiamin monophosphate + Orthophosphate (R00615, EC 3.6.1.-). Catalysed by ribosome biogenesis GTPase / thiamine phosphate phosphatase: rsgA.
  Thiamin diphosphate => Thiamin triphosphate. Thiamin diphosphate + ADP <=> Thiamin triphosphate + AMP (R11319, EC 2.7.4.3). Catalysed by adenylate kinase: Q2T90_03775.
  Thiamine => 4-Amino-5-hydroxymethyl-2-methylpyrimidine + 5-(2-Hydroxyethyl)-4-methylthiazole. Thiamine + H2O <=> 4-Amino-5-hydroxymethyl-2-methylpyrimidine + 5-(2-Hydroxyethyl)-4-methylthiazole + H+ (R02133, EC 3.5.99.2). Catalysed by thiaminase (transcriptional activator TenA): tenA (Q2T90_03200).
  N-Formyl-4-amino-5-aminomethyl-2-methylpyrimidine => 4-Amino-5-aminomethyl-2-methylpyrimidine. N-Formyl-4-amino-5-aminomethyl-2-methylpyrimidine + H2O <=> 4-Amino-5-aminomethyl-2-methylpyrimidine + Formate (R11313, EC 3.5.1.-). Catalysed by formylaminopyrimidine deformylase: Q2T90_04880.
  4-Amino-5-aminomethyl-2-methylpyrimidine => 4-Amino-5-hydroxymethyl-2-methylpyrimidine. 4-Amino-5-aminomethyl-2-methylpyrimidine + H2O <=> 4-Amino-5-hydroxymethyl-2-methylpyrimidine + Ammonia (R09993, EC 3.5.99.2). Catalysed by thiaminase (transcriptional activator TenA): tenA.
  [Enzyme]-cysteine + L-Cysteine => [Enzyme]-S-sulfanylcysteine. [Enzyme]-cysteine + L-Cysteine <=> [Enzyme]-S-sulfanylcysteine + L-Alanine (R07460, EC 2.8.1.7). Catalysed by cysteine desulfurase: Q2T90_01320, Q2T90_01730.

## Modules complete in this genome
  Thiamine salvage pathway, HMP/HET => TMP (M00899)
